Butanoate metabolism - Kocuria palustris
KEGG pathway kpl00650
Organism: Kocuria palustris (Prokaryotes > Bacteria > Actinomycetota > Kocuria)
Derived from the reference map by orthology, which does not show that the pathway is active here.
Class: Metabolism > Carbohydrate metabolism

GABA (gamma-Aminobutyrate) shunt (module M00027, partly present)
1) L-Glutamate => 4-Aminobutanoate. Reaction R00261. No gene is listed for this step.
2) 4-Aminobutanoate <=> Succinate semialdehyde. 4-Aminobutanoate + 2-Oxoglutarate <=> Succinate semialdehyde + L-Glutamate (R01648, EC 2.6.1.19). Catalysed by 4-aminobutyrate aminotransferase: KPaMU14_00665; 4-aminobutyrate aminotransferase / (S)-3-amino-2-methylpropionate transaminase / 5-aminovalerate transaminase: KPaMU14_03985.
3) Succinate semialdehyde => Succinate. Succinate semialdehyde + NAD+ + H2O <=> Succinate + NADH + H+ (R00713, EC 1.2.1.16). Catalysed by succinate-semialdehyde dehydrogenase / glutarate-semialdehyde dehydrogenase: KPaMU14_00675, KPaMU14_01440, KPaMU14_01455. Alternatively: Succinate semialdehyde + NADP+ + H2O <=> Succinate + NADPH + H+ (R00714, EC 1.2.1.16, 1.2.1.79). Catalysed by succinate-semialdehyde dehydrogenase / glutarate-semialdehyde dehydrogenase: KPaMU14_00675, KPaMU14_01440, KPaMU14_01455.

Further reactions
Acetyl-CoA <=> Acetoacetyl-CoA. 2 Acetyl-CoA <=> CoA + Acetoacetyl-CoA (R00238, EC 2.3.1.9). Catalysed by acetyl-CoA C-acetyltransferase: KPaMU14_03925, KPaMU14_07495, KPaMU14_08890, KPaMU14_12245.
Succinate <=> Fumarate. Quinone + Succinate <=> Hydroquinone + Fumarate (R02164, EC 1.3.5.1). Catalysed by succinate dehydrogenase flavoprotein subunit: KPaMU14_02565; succinate dehydrogenase iron-sulfur subunit: KPaMU14_02560, KPaMU14_11340; succinate dehydrogenase cytochrome b subunit: KPaMU14_02575, KPaMU14_11335; succinate dehydrogenase membrane anchor subunit: KPaMU14_02570.
(R)-Malate <=> Pyruvate. (R)-Malate + NAD+ <=> Pyruvate + CO2 + NADH + H+ (R00215, EC 1.1.1.83). Catalysed by tartrate dehydrogenase/decarboxylase / D-malate dehydrogenase: KPaMU14_05350.
Pyruvate => (S)-2-Acetolactate. (S)-2-Acetolactate + CO2 <=> 2 Pyruvate (R00226, EC 2.2.1.6). Catalysed by acetolactate synthase I/II/III large subunit: KPaMU14_04375; acetolactate synthase I/III small subunit: KPaMU14_04380.
Crotonoyl-CoA <=> (S)-3-Hydroxybutanoyl-CoA. (S)-3-Hydroxybutanoyl-CoA <=> Crotonoyl-CoA + H2O (R03026, EC 4.2.1.17). Catalysed by enoyl-CoA hydratase: KPaMU14_03155; 3-hydroxyacyl-CoA dehydrogenase / enoyl-CoA hydratase / 3-hydroxybutyryl-CoA epimerase: KPaMU14_03930.
(S)-3-Hydroxybutanoyl-CoA <=> Acetoacetyl-CoA. (S)-3-Hydroxybutanoyl-CoA + NAD+ <=> Acetoacetyl-CoA + NADH + H+ (R01975, EC 1.1.1.35). Catalysed by 3-hydroxyacyl-CoA dehydrogenase / enoyl-CoA hydratase / 3-hydroxybutyryl-CoA epimerase: KPaMU14_03930.
(S)-3-Hydroxybutanoyl-CoA <=> (R)-3-Hydroxybutanoyl-CoA (R03276, EC 5.1.2.3). Catalysed by 3-hydroxyacyl-CoA dehydrogenase / enoyl-CoA hydratase / 3-hydroxybutyryl-CoA epimerase: KPaMU14_03930.
